Pathway: RNA degradation - Neoundibacterium piscinae
KEGG pathway upi03018
Organism: Neoundibacterium piscinae (Prokaryotes > Bacteria > Betaproteobacteria > Neoundibacterium)
Derived from the reference map by orthology, which does not show that the pathway is active here.
Class: Genetic Information Processing > Folding, sorting and degradation

The correct processing, quality control and turnover of cellular RNA molecules are critical to many aspects in the expression of genetic information. In eukaryotes, two major pathways of mRNA decay exist and both pathways are initiated by poly(A) shortening of the mRNA. In the 5' to 3' pathway, this is followed by decapping which then permits the 5' to 3' exonucleolytic degradation of transcripts. In the 3' to 5' pathway, the exosome, a large multisubunit complex, plays a key role. The exosome exists in archaeal cells, too. In bacteria, endoribonuclease E, a key enzyme involved in RNA decay and processing, organizes a protein complex called degradosome. RNase E or R interacts with the phosphate-dependent exoribonuclease polynucleotide phosphorylase, DEAD-box helicases, and additional factors in the RNA-degrading complex.

Genes:
* EJG51_015465: RNA pyrophosphohydrolase [K08311; EC 3.6.1.-]
* eno (EJG51_002775): phosphopyruvate hydratase [K01689; EC 4.2.1.11]
* pnp (EJG51_005770): polyribonucleotide nucleotidyltransferase [K00962; EC 2.7.7.8]
* EJG51_003375: DEAD/DEAH box helicase [K11927; EC 5.6.2.7]
* EJG51_004590: DEAD/DEAH box helicase [K11927; EC 5.6.2.7]
* rnr (EJG51_004745): ribonuclease R [K12573; EC 3.1.13.1]
* EJG51_011010: DEAD/DEAH box helicase [K05592; EC 5.6.2.7]
* recQ (EJG51_007980): DNA helicase RecQ [K03654; EC 5.6.2.4]
* dnaK (EJG51_016695): molecular chaperone DnaK [K04043]
* groL (EJG51_008260): chaperonin GroEL [K04077; EC 5.6.1.7]
* hfq (EJG51_004790): RNA chaperone Hfq [K03666]
* pcnB (EJG51_017395): polynucleotide adenylyltransferase PcnB [K00970; EC 2.7.7.19]
